Valine, leucine and isoleucine biosynthesis - Oryza sativa japonica (Japanese rice)
KEGG pathway osa00290
Organism: Oryza sativa japonica (Japanese rice) (Eukaryotes > Plants > Monocots > Grass family)
The steps and any description are KEGG's general ones. This genome's genes are matched to them by orthology.
Class: Metabolism > Amino acid metabolism

[Valine/isoleucine biosynthesis, pyruvate => valine / 2-oxobutanoate => isoleucine (module M00019, complete in this genome)]
1) Pyruvate => (S)-2-Acetolactate. (S)-2-Acetolactate + CO2 <=> 2 Pyruvate (R00226, EC 2.2.1.6). Catalysed by acetolactate synthase I/II/III large subunit: 107276121, ALS (4329450), ALS2 (4335672); acetolactate synthase I/III small subunit: 4329938, 4350218.
2) (S)-2-Acetolactate <=> 3-Hydroxy-3-methyl-2-oxobutanoic acid (R05071, EC 1.1.1.86). Catalysed by ketol-acid reductoisomerase: 4325375, 4339677.
3) 3-Hydroxy-3-methyl-2-oxobutanoic acid <=> (R)-2,3-Dihydroxy-3-methylbutanoate. (R)-2,3-Dihydroxy-3-methylbutanoate + NADP+ <=> 3-Hydroxy-3-methyl-2-oxobutanoic acid + NADPH + H+ (R04440, EC 1.1.1.86). Catalysed by ketol-acid reductoisomerase: 4325375, 4339677.
- Alternative to steps 2-3: (S)-2-Acetolactate => (R)-2,3-Dihydroxy-3-methylbutanoate. (R)-2,3-Dihydroxy-3-methylbutanoate + NADP+ <=> (S)-2-Acetolactate + NADPH + H+ (R04439, EC 1.1.1.86). Catalysed by ketol-acid reductoisomerase: 4325375, 4339677.
4) (R)-2,3-Dihydroxy-3-methylbutanoate => 3-Methyl-2-oxobutanoic acid. (R)-2,3-Dihydroxy-3-methylbutanoate <=> 3-Methyl-2-oxobutanoic acid + H2O (R04441, EC 4.2.1.9). Catalysed by dihydroxy-acid dehydratase: 4346318.
5) 3-Methyl-2-oxobutanoic acid => L-Valine. L-Valine + 2-Oxoglutarate <=> 3-Methyl-2-oxobutanoic acid + L-Glutamate (R01214, EC 2.6.1.42). Catalysed by branched-chain amino acid aminotransferase: 136356559, 4331322, 4332151, 4336645, 4339583.
6) New starting compound: 2-Oxobutanoate => (S)-2-Aceto-2-hydroxybutanoate. Pyruvate + 2-Oxobutanoate <=> (S)-2-Aceto-2-hydroxybutanoate + CO2 (R08648, EC 2.2.1.6). Catalysed by acetolactate synthase I/II/III large subunit: 107276121, ALS, ALS2; acetolactate synthase I/III small subunit: 4329938, 4350218.
7) (S)-2-Aceto-2-hydroxybutanoate <=> (R)-3-Hydroxy-3-methyl-2-oxopentanoate (R05069, EC 1.1.1.86). Catalysed by ketol-acid reductoisomerase: 4325375, 4339677.
8) (R)-3-Hydroxy-3-methyl-2-oxopentanoate <=> (R)-2,3-Dihydroxy-3-methylpentanoate. (R)-2,3-Dihydroxy-3-methylpentanoate + NADP+ <=> (R)-3-Hydroxy-3-methyl-2-oxopentanoate + NADPH + H+ (R05068, EC 1.1.1.86). Catalysed by ketol-acid reductoisomerase: 4325375, 4339677.
9) (R)-2,3-Dihydroxy-3-methylpentanoate => (S)-3-Methyl-2-oxopentanoic acid. (R)-2,3-Dihydroxy-3-methylpentanoate <=> (S)-3-Methyl-2-oxopentanoic acid + H2O (R05070, EC 4.2.1.9). Catalysed by dihydroxy-acid dehydratase: 4346318.
10) (S)-3-Methyl-2-oxopentanoic acid => L-Isoleucine. L-Isoleucine + 2-Oxoglutarate <=> (S)-3-Methyl-2-oxopentanoic acid + L-Glutamate (R02199, EC 2.6.1.42). Catalysed by branched-chain amino acid aminotransferase: 136356559, 4331322, 4332151, 4336645, 4339583.

[Leucine biosynthesis, 2-oxoisovalerate => 2-oxoisocaproate (module M00432, complete in this genome)]
1) 3-Methyl-2-oxobutanoic acid + Acetyl-CoA => alpha-Isopropylmalate. alpha-Isopropylmalate + CoA <=> Acetyl-CoA + 3-Methyl-2-oxobutanoic acid + H2O (R01213, EC 2.3.3.13). Catalysed by 2-isopropylmalate synthase: 4349745, 4351460.
2) alpha-Isopropylmalate <=> (2R,3S)-3-Isopropylmalate. alpha-Isopropylmalate <=> 2-Isopropylmaleate + H2O (R03968, EC 4.2.1.33). Catalysed by 3-isopropylmalate/(R)-2-methylmalate dehydratase large subunit: 4328147; 3-isopropylmalate/(R)-2-methylmalate dehydratase small subunit: 4330192. Then: (2R,3S)-3-Isopropylmalate <=> 2-Isopropylmaleate + H2O (R04001, EC 4.2.1.33). Catalysed by 3-isopropylmalate/(R)-2-methylmalate dehydratase large subunit: 4328147; 3-isopropylmalate/(R)-2-methylmalate dehydratase small subunit: 4330192.
3) (2R,3S)-3-Isopropylmalate => 4-Methyl-2-oxopentanoate. (2R,3S)-3-Isopropylmalate + NAD+ <=> (2S)-2-Isopropyl-3-oxosuccinate + NADH + H+ (R04426, EC 1.1.1.85). Catalysed by 3-isopropylmalate dehydrogenase: 4333613. Then: 4-Methyl-2-oxopentanoate + CO2 <=> (2S)-2-Isopropyl-3-oxosuccinate (R01652). Non-enzymatic.

[Isoleucine biosynthesis, pyruvate => 2-oxobutanoate (module M00535, partly present)]
1) Pyruvate => (R)-2-Methylmalate. Reaction R07399. No gene is listed for this step.
2) (R)-2-Methylmalate => 2-Methylmaleate. (R)-2-Methylmalate <=> 2-Methylmaleate + H2O (R03896, EC 4.2.1.35). Catalysed by 3-isopropylmalate/(R)-2-methylmalate dehydratase large subunit: 4328147; 3-isopropylmalate/(R)-2-methylmalate dehydratase small subunit: 4330192.
3) 2-Methylmaleate => D-erythro-3-Methylmalate. 2-Methylmaleate + H2O <=> D-erythro-3-Methylmalate (R03898, EC 4.2.1.35). Catalysed by 3-isopropylmalate/(R)-2-methylmalate dehydratase large subunit: 4328147; 3-isopropylmalate/(R)-2-methylmalate dehydratase small subunit: 4330192.
4) D-erythro-3-Methylmalate => 2-Oxobutanoate. 2-Oxobutanoate + CO2 + NADH + H+ <=> D-erythro-3-Methylmalate + NAD+ (R00994, EC 1.1.1.85). Catalysed by 3-isopropylmalate dehydrogenase: 4333613.

[Further reactions]
- L-Threonine => 2-Oxobutanoate. L-Threonine <=> 2-Oxobutanoate + Ammonia (R00996, EC 4.3.1.19). Catalysed by threonine dehydratase: 4333898.
- L-Leucine <=> 4-Methyl-2-oxopentanoate. L-Leucine + 2-Oxoglutarate <=> 4-Methyl-2-oxopentanoate + L-Glutamate (R01090, EC 2.6.1.42). Catalysed by branched-chain amino acid aminotransferase: 136356559, 4331322, 4332151, 4336645, 4339583.

[Compounds on the reference map, across all species]
Pyruvate; Acetyl-CoA; 2-Oxobutanoate; L-Leucine; 3-Methyl-2-oxobutanoic acid; L-Valine; L-Threonine; 4-Methyl-2-oxopentanoate; L-Isoleucine; (S)-3-Methyl-2-oxopentanoic acid; 2-Methylmaleate; alpha-Isopropylmalate; (R)-2-Methylmalate; 2-Isopropylmaleate; 3-Hydroxy-3-methyl-2-oxobutanoic acid; (2S)-2-Isopropyl-3-oxosuccinate; (R)-2,3-Dihydroxy-3-methylbutanoate; (2R,3S)-3-Isopropylmalate; (S)-2-Aceto-2-hydroxybutanoate; (R)-2,3-Dihydroxy-3-methylpentanoate; (S)-2-Acetolactate; D-erythro-3-Methylmalate; (R)-3-Hydroxy-3-methyl-2-oxopentanoate

[Modules complete in this genome]
- Valine/isoleucine biosynthesis, pyruvate => valine / 2-oxobutanoate => isoleucine (M00019)
- Isoleucine biosynthesis, threonine => 2-oxobutanoate => isoleucine (M00570)
- Leucine biosynthesis, 2-oxoisovalerate => 2-oxoisocaproate (M00432)

[Related pathways]
- Glycine, serine and threonine metabolism; Valine, leucine and isoleucine degradation; Pyruvate metabolism

[References]
- Xu H et al. Isoleucine biosynthesis in Leptospira interrogans serotype lai strain 56601 proceeds via a threonine-independent pathway. J Bacteriol 186:5400-9 (2004) doi:10.1128/JB.186.16.5400-5409.2004
